Organism: Arabidopsis thaliana
Source: MapMan bin assignment (Mercator4 X4, Ensembl Plants 39)

Genes assigned to this bin (1):
- PAD4 (alpha/beta-Hydrolases superfamily protein)

MapMan bin: External stimuli response > biotic stress > pathogen effector > ETI (effector-triggered immunity) network > PAD4 co-regulator
Identifier: 26.6.2.2.4
Parent bin: External stimuli response > biotic stress > pathogen effector > ETI (effector-triggered immunity) network
